# Viral life cycle - HIV-1 - Erwinia billingiae
KEGG pathway ebi03250
Organism: Erwinia billingiae (Prokaryotes > Bacteria > Enterobacteria > Erwinia)
Derived from the reference map by orthology, which does not show that the pathway is active here.
Class: Genetic Information Processing > Information processing in viruses

[Genes]
  ppiA (EbC_41760): Peptidyl-prolyl cis-trans isomerase A (Rotamase A) [K03767; EC 5.2.1.8]
